Organism: Punica granatum
Source: MapMan bin assignment (PLAZA 5.0)

Genes assigned to this bin (1):
- PGR031G0096

MapMan bin: RNA processing > organelle machinery > pre-mRNA splicing > plastidial RNA splicing > splicing factor (CFM3)
Identifier: 16.11.4.1.3
Parent bin: RNA processing > organelle machinery > pre-mRNA splicing > plastidial RNA splicing
